Hippo signaling pathway - fly - Leguminivora glycinivorella (soybean pod borer)
KEGG pathway lgly04391
Organism: Leguminivora glycinivorella (soybean pod borer) (Eukaryotes > Animals > Insects > Lepidoptera)
Genes are placed on KEGG's reference pathway by orthology. The organism may not use every step.
Class: Environmental Information Processing > Signal transduction

[Interactions and regulation (reference wiring, genes placed by orthology)]
  fj inhibits ds.
  ds binds ft.
  ft indirectly inhibits dachs.
  ft activates ex.
  dachs inhibits wts.
  wts inhibits yki by phosphorylation.
  ex binds Mer.
  ex activates hpo.
  Mer binds kibra.
  Mer activates sav.
  kibra activates sav.
  hpo activates wts and mats by phosphorylation.
  ed binds ed.
  ed binds A2 group (A2, A1, 125230035 [ACTB_G1], 125233583 [ACTB_G1], 125233621 [ACTB_G1]).
  A2 group indirectly inhibits wts.
  lft activates ft.
  wgn indirectly activates bsk.
  bsk indirectly inhibits wts.
  Gug binds ft.
  app indirectly activates dachs.
  fj activates ft.
  The complex of yki + scalloped induces expression of Cyce, Myc, ex, kibra, fj, crb, dally, wg, vn and 125234729 [KRN].
  crb binds crb.
  crb activates ex.
  jub inhibits sav and wts.
  The complex of hth + yki induces expression of Myc.

[Genes]
  lft (125225610): protein limb expression 1 homolog [K16673]
  fj (125240369): extracellular serine/threonine protein kinase four-jointed [K16674]
  ds (125236530): LOW QUALITY PROTEIN: protein dachsous [K16507]
  ft (125229732): cadherin-related tumor suppressor [K16669]
  Gug (125230165): arginine-glutamic acid dipeptide repeats protein-like [K05628]
  app (125226282): palmitoyltransferase ZDHHC18 isoform X1 [K16675; EC 2.3.1.225]
  125229620: lipoma-preferred partner homolog [K16676]
  125234558: lipoma-preferred partner homolog [K16676]
  dachs (125232023): unconventional myosin-IXAa isoform X1 [K16677]
  aPKC (125230890): atypical protein kinase C isoform X1 [K06069; EC 2.7.11.13]
  125231481: serine/threonine-protein phosphatase 2A catalytic subunit beta isoform-like [K04382; EC 3.1.3.16]
  mts (125231484): serine/threonine-protein phosphatase 2A catalytic subunit beta isoform [K04382; EC 3.1.3.16]
  Pp2A-29B (125238418): serine/threonine-protein phosphatase PP2A 65 kDa regulatory subunit [K03456]
  tws (125238260): serine/threonine-protein phosphatase 2A 55 kDa regulatory subunit B alpha isoform isoform X1 [K04354]
  wgn (125228535): tumor necrosis factor receptor superfamily member wengen isoform X1 [K16679]
  bsk (125230949): stress-activated protein kinase JNK isoform X1 [K04440; EC 2.7.11.24]
  ed (125231436): LOW QUALITY PROTEIN: Down syndrome cell adhesion molecule [K16680]
  125230035: actin, muscle-type A2-like [K05692]
  A2 (125230036): actin, muscle-type A2 [K05692]
  125233583: actin-5C [K05692]
  125233621: actin, cytoplasmic A3a [K05692]
  A1 (125242391): actin, muscle [K05692]
  crb (125241456): LOW QUALITY PROTEIN: protein crumbs-like [K16681]
  baz (125227891): partitioning defective 3 homolog isoform X1 [K04237]
  par-6 (125237786): partitioning defective protein 6-like [K06093]
  125242134: partitioning defective protein 6-like [K06093]
  sdt (125235175): protein PALS1 isoform X1 [K06091]
  Patj (125225575): patj homolog [K06095]
  125232454: patj homolog [K06095]
  125236457: LOW QUALITY PROTEIN: uncharacterized protein LOC125236457 [K06095]
  jub (125227087): LOW QUALITY PROTEIN: LIM domain-containing protein jub [K16682]
  scrib (125242358): protein lap4 isoform X1 [K16175]
  125224646: disks large homolog 2-like [K12076]
  dlg1 (125241778): disks large 1 tumor suppressor protein isoform X1 [K12076]
  Dlg5 (125230944): disks large homolog 5 isoform X1 [K24050]
  ex (125228180): protein expanded [K16683]
  Mer (125236662): merlin isoform X1 [K16684]
  kibra (125236101): protein kibra [K16685]
  hpo (125225558): serine/threonine-protein kinase 3 [K04412]
  sav (125232536): protein salvador homolog 1 isoform X1 [K16686]
  wts (125239776): serine/threonine-protein kinase Warts [K08791; EC 2.7.11.1]
  mats (125236700): MOB kinase activator-like 1 isoform X1 [K06685]
  yki (125225156): transcriptional coactivator YAP1 isoform X1 [K16687]
  14-3-3zeta (125225265): 14-3-3 protein zeta isoform X1 [K16197]
  Mad (125229514): protein mothers against dpp isoform X1 [K04676]
  scalloped (125228608): transcriptional enhancer factor TEF-1 isoform X1 [K09448]
  hth (125233001): homeobox protein homothorax isoform X1 [K16672]
  Cyce (125225825): G1/S-specific cyclin-E [K06626]
  Myc (125231759): myc proto-oncogene protein [K04377]
  dally (125241604): division abnormally delayed protein [K02306]
  wg (125226784): protein Wnt-1 [K03209]
  vn (125226107): protein vein [K16690]
  125234729: protein spitz-like [K16691]
